Organism: Aegilops tauschii
Source: MapMan bin assignment (PLAZA 5.0)

Genes assigned to this bin (1):
- AET7Gv20647100

MapMan bin: Protein homeostasis > ubiquitin-proteasome system > membrane-associated protein degradation > ER-associated protein degradation (ERAD) > substrate processing > deubiquinating protease (OTU1)
Identifier: 19.2.4.2.3.3
Parent bin: Protein homeostasis > ubiquitin-proteasome system > membrane-associated protein degradation > ER-associated protein degradation (ERAD) > substrate processing
